L-serine biosynthesis in Leucobacter luti

Class: Amino-acid biosynthesis. Proteins placed by automatic annotation (unreviewed entries).

Sub-pathway: L-serine from 3-phospho-D-glycerate
Step 1 of 3: phosphoglycerate dehydrogenase (EC 1.1.1.95); 2-oxoglutarate reductase (EC 1.1.1.399). Genes: EV139_1289 (A0A4Q7U032), EDF62_0932 (A0A4R6S5A7)
  (2R)-3-phosphoglycerate + NAD(+) = 3-phosphooxypyruvate + NADH + H(+) [RHEA:12641]
  (R)-2-hydroxyglutarate + NAD(+) = 2-oxoglutarate + NADH + H(+) [RHEA:49612]
Step 2 of 3: phosphoserine transaminase (EC 2.6.1.52). Genes: EV139_1685 (A0A4Q7TZ41), EDF62_0297 (A0A4R6S8H7)
  O-phospho-L-serine + 2-oxoglutarate = 3-phosphooxypyruvate + L-glutamate [RHEA:14329]
  4-(phosphooxy)-L-threonine + 2-oxoglutarate = (R)-3-hydroxy-2-oxo-4-phosphooxybutanoate + L-glutamate [RHEA:16573]
Step 3 of 3: phosphoserine phosphatase (EC 3.1.3.3). Genes: EV139_2742 (A0A4Q7TK51), EDF62_1722 (A0A4V3CY26)
  O-phospho-D-serine + H2O = D-serine + phosphate [RHEA:24873]
  O-phospho-L-serine + H2O = L-serine + phosphate [RHEA:21208]
